L-valine biosynthesis in Rhizobium lentis

Class: Amino-acid biosynthesis. Proteins placed by automatic annotation (unreviewed entries).

Sub-pathway: L-valine from pyruvate
Step 1 of 4: acetolactate synthase (EC 2.2.1.6). Genes: GGI59_000565 (A0A7W8UJ99), GGI59_000566 (A0A7W8UK38)
  2 pyruvate + H(+) = (2S)-2-acetolactate + CO2 [RHEA:25249]
Step 2 of 4: ketol-acid reductoisomerase (NADP(+)) (EC 1.1.1.86); ketol-acid reductoisomerase [NAD(P)(+)] (EC 1.1.1.383). Genes: ilvC (GGI59_000518, A0A7W8XCV9)
  (2R)-2,3-dihydroxy-3-methylbutanoate + NADP(+) = (2S)-2-acetolactate + NADPH + H(+) [RHEA:22068]
  (2R,3R)-2,3-dihydroxy-3-methylpentanoate + NADP(+) = (S)-2-ethyl-2-hydroxy-3-oxobutanoate + NADPH + H(+) [RHEA:13493]
Step 3 of 4: dihydroxy-acid dehydratase (EC 4.2.1.9). Genes: ilvD (GGI59_002145, A0A7W8XE43)
  (2R)-2,3-dihydroxy-3-methylbutanoate = 3-methyl-2-oxobutanoate + H2O [RHEA:24809]
  (2R,3R)-2,3-dihydroxy-3-methylpentanoate = (S)-3-methyl-2-oxopentanoate + H2O [RHEA:27694]
Step 4 of 4: branched-chain-amino-acid transaminase (EC 2.6.1.42). Genes: GGI59_000505 (A0A7W8UJ64)
  L-isoleucine + 2-oxoglutarate = (S)-3-methyl-2-oxopentanoate + L-glutamate [RHEA:24801]
  L-valine + 2-oxoglutarate = 3-methyl-2-oxobutanoate + L-glutamate [RHEA:24813]
  L-leucine + 2-oxoglutarate = 4-methyl-2-oxopentanoate + L-glutamate [RHEA:18321]
